Pantothenate/CoA biosynthesis in Aliarcobacter butzleri RM4018

Genome GCF_000014025.1 (Campylobacterota); 7 of 13 orthologous groups present.

- PanB, Ketopantoate hydroxymethyltransferase (COG0413; EC 2.1.2.11): ABU_RS08875 (WP_012147740.1, 269 aa)
- PanE, Ketopantoate reductase (COG1893; EC 1.1.1.169): ABU_RS10680 (WP_012148004.1, 316 aa)
- PanD, Aspartate 1-decarboxylase (COG0853; EC 4.1.1.11): ABU_RS02140 (WP_004510492.1, 127 aa)
- PanC, Pantothenate synthetase (pantoate--beta-alanine ligase, AMP-forming) (COG0414; EC 6.3.2.1): ABU_RS01080 (WP_012012086.1, 272 aa)
- CoaBC, Phosphopantothenoylcysteine synthetase (COG0452; EC 4.1.1.36;EC 6.3.2.5): ABU_RS10985 (WP_012148054.1, 407 aa)
- CoaD, Phosphopantetheine adenylyltransferase (COG0669; EC 2.7.7.3): ABU_RS04845 (WP_012012689.1, 164 aa)
- CoaE, Dephospho-CoA kinase (COG0237; EC 2.7.1.24): ABU_RS00720 (WP_004510185.1, 196 aa)
Not found in this genome: GadA (COG0076), aPPS (COG1701), CoaA (COG1072), PanK (COG5146), PoK (COG1829), CAB4 (COG1019)
